Organism: Cucumis sativus L.
Source: MapMan bin assignment (PLAZA 5.0)

Genes assigned to this bin (2):
- CsaV3_3G020830
- CsaV3_5G005900

MapMan bin: Protein biosynthesis > aminoacyl-tRNA synthetase activities > valine-tRNA ligase
Identifier: 17.2.22
Parent bin: Protein biosynthesis > aminoacyl-tRNA synthetase activities
